Organism: Clavibacter zhangzhiyongii. Proteins placed by automatic annotation (unreviewed entries).

Other members. Genes: H9X71_11975 (A0A7L7Z0T4)

Pathway: protein glycosylation (protein modification) in Clavibacter zhangzhiyongii.
